Organism: Vagococcus penaei CD276T, genome GCF_001998885.1 (Bacilli); 1 of 15 orthologous groups of one pathway present.

- NuoI, Formate hydrogenlyase subunit 6/NADH:ubiquinone oxidoreductase 23 kD subunit (chain I) (COG1143; EC 7.1.1.2): BW732_RS09800 (WP_077276560.1, 1177 aa)
  a ubiquinone + NADH + 5 H(+)(in) = a ubiquinol + NAD(+) + 4 H(+)(out)
Not found in this genome: NuoB (COG0377), NuoD (COG0649), NuoK (COG0713), NuoA (COG0838), NuoJ (COG0839), NuoC (COG0852), NuoH (COG1005), NuoN (COG1007), NuoM (COG1008), NuoL (COG1009), NuoG (COG1034), NuoF (COG1894), NuoE (COG1905), NDUFA12 (COG3761)

Pathway or system: NADH dehydrogenase.
